EMBL GEMs Streptomyces megasporus NRRL B 16372: Methylglyoxal Metabolism
Organism: Streptomyces megasporus NRRL B 16372
5 reactions and 9 genes.
The model file names no subsystems; reactions are grouped by the subsystem or pathway that their identifiers have in BiGG, VMH, KEGG or MetaCyc, so a group may be only a fragment of its pathway.

1. Lacaldehyde reductase (R-propane-1,2-diol forming) (LCARR), EC 1.1.1.77
   H+ + D-Lactaldehyde + Nicotinamide adenine dinucleotide - reduced ⇌ (R)-Propane-1,2-diol + Nicotinamide adenine dinucleotide  (cytosol)

2. Methylglyoxal synthase (MGSA), EC 4.2.3.3
   Dihydroxyacetone phosphate → Methylglyoxal + Phosphate  (cytosol)
   Genes: WP_031507605.1 (can also be spontaneous)

3. Aldose reductase (methylglyoxal) (ALR2), EC 1.1.1.-
   H+ + Methylglyoxal + Nicotinamide adenine dinucleotide phosphate - reduced → Acetol + Nicotinamide adenine dinucleotide phosphate  (cytosol)
   Genes: WP_031506438.1 or WP_031507975.1 or WP_031509787.1

4. Lactoylglutathione lyase (LGTHL), EC 4.4.1.5
   Reduced glutathione + Methylglyoxal → (R)-S-Lactoylglutathione  (cytosol)
   Genes: WP_031508457.1 or WP_031509344.1

5. Hydroxyacylglutathione hydrolase (GLYOX), EC 3.1.2.6
   H2O + (R)-S-Lactoylglutathione → Reduced glutathione + H+ + D-Lactate  (cytosol)
   Genes: WP_031507719.1 or WP_031510458.1 or WP_037732794.1